# Ube4a
Organism: Mus musculus (translated from human by orthology)
Evidence: text mining, prediction, high-throughput screens or automatic expansion of pathway diagrams; not curated as such by hand
Identifier: A0A1L1SRI7

Text-mined or predicted regulation:
1. Transcription factors without a cited paper, each regulates transcription of Ube4a: E2f1, Egr1, Hnf4a [PAZAR, DoRothEA confidence D]; Ets1 [HOCOMOCO, PAZAR, DoRothEA confidence C]; Gabpa [ENCODE-proximal]; Irf9 [ReMap, DoRothEA confidence D]